RNA polymerase in Lutibacter profundi LP1

Genome GCF_001543325.1 (Bacteroidota); 6 of 16 orthologous groups present.

- RpoA, DNA-directed RNA polymerase, alpha subunit/40 kD subunit (COG0202): Lupro_RS04975 (WP_068206825.1, 330 aa)
- RpoB, DNA-directed RNA polymerase, beta subunit/140 kD subunit (COG0085): Lupro_RS04405 (WP_068206639.1, 1271 aa)
- RpoC, DNA-directed RNA polymerase, beta' subunit/160 kD subunit (COG0086): Lupro_RS04400 (WP_068206637.1, 1424 aa)
- RpoD, DNA-directed RNA polymerase, sigma subunit (sigma70/sigma32) (COG0568): Lupro_RS11190 (WP_068210262.1, 287 aa)
- RpoE, DNA-directed RNA polymerase specialized sigma subunit, sigma24 family (COG1595): Lupro_RS00760 (WP_227807457.1, 187 aa), Lupro_RS01305 (WP_068205693.1, 194 aa), Lupro_RS01935 (WP_068205800.1, 169 aa), Lupro_RS03290 (WP_068206234.1, 180 aa), Lupro_RS04890 (WP_068206796.1, 164 aa), Lupro_RS07735 (WP_068208272.1, 189 aa), Lupro_RS08190 (WP_068208523.1, 179 aa), Lupro_RS09815 (WP_068209476.1, 193 aa), Lupro_RS09880 (WP_068209506.1, 171 aa), Lupro_RS10635 (WP_068209926.1, 199 aa), Lupro_RS10970 (WP_068210130.1, 170 aa)
- RpoN, DNA-directed RNA polymerase specialized sigma subunit, sigma54 homolog (COG1508): Lupro_RS10310 (WP_068209743.1, 485 aa)
Not found in this genome: RpoE (COG3343), RpoEps (COG5503), RpoF (COG1460), RpoZ (COG1758), FliA (COG1191), RPB5 (COG2012), RPB7 (COG1095), RPB9 (COG1594), RPB11 (COG1761), RPC10 (COG1996)
